PpGpp biosynthesis in Streptomyces hoynatensis

Class: Purine metabolism. Proteins placed by automatic annotation (unreviewed entries).

Sub-pathway: ppGpp from GTP
Step 1 of 2: GTP diphosphokinase (EC 2.7.6.5). Genes: D7294_06010 (A0A3A9Z984)
  GTP + ATP = guanosine 3'-diphosphate 5'-triphosphate + AMP [RHEA:22088]
